(R)-mevalonate biosynthesis in Fonticula alba

Class: Metabolic intermediate biosynthesis. Proteins placed by automatic annotation (unreviewed entries).

Sub-pathway: (R)-mevalonate from acetyl-CoA
Step 2 of 3: hydroxymethylglutaryl-CoA synthase (EC 2.3.3.10). Genes: H696_00640 (A0A058ZFD3)
  acetoacetyl-CoA + acetyl-CoA + H2O = (3S)-3-hydroxy-3-methylglutaryl-CoA + CoA + H(+) [RHEA:10188]
